Organism: Oryza sativa ssp. japonica
Source: MapMan bin assignment (PLAZA 5.0)

Genes assigned to this bin (2):
- LOC4326554 (serine/threonine-protein kinase 52)
- LOC4339702 (serine/threonine-protein kinase STY13)

MapMan bin: External stimuli response > carbon dioxide > sensing and signalling > signal transducer kinase (CBC)
Identifier: 26.2.1.4
Parent bin: External stimuli response > carbon dioxide > sensing and signalling
